Aeromonas_bestiarum_S12_bc12_testmultiplegenomes (TheMEMOLab/SalmonMicrobialGenomeAtlas_SMGA): Starch and sucrose metabolism
Organism: Aeromonas bestiarum
9 reactions and 10 genes.
The model file names no subsystems; reactions are grouped by the subsystem or pathway that their identifiers have in BiGG, VMH, KEGG or MetaCyc, so a group may be only a fragment of its pathway.

reaction | equation | compartment | EC | gene rule | PMID
cellobiose glucohydrolase | H2O + Cellobiose → 2 D-Glucose | cytosol | 3.2.1.21, 3.2.1.74 | Aeromonas_bestiarum_S12_bc12__testmultiplegenomes.RAST.CDS.1633 or Aeromonas_bestiarum_S12_bc12__testmultiplegenomes.RAST.CDS.1634 | -
alpha alpha Trehalose 6 phosphate phosphoglucohydrolase | H2O + Alpha,alpha'-Trehalose 6-phosphate ⇌ D-Glucose + D-Glucose 6-phosphate | cytosol | 3.2.1.122, 3.2.1.93 | Aeromonas_bestiarum_S12_bc12__testmultiplegenomes.RAST.CDS.431 or Aeromonas_bestiarum_S12_bc12__testmultiplegenomes.RAST.CDS.1090 | -
Maltose phosphate 1 beta D glucosyltransferase | Phosphate + Maltose ⇌ D-Glucose + Beta D Glucose 1 phosphate | cytosol | 2.4.1.8 | Aeromonas_bestiarum_S12_bc12__testmultiplegenomes.RAST.CDS.1972 | -
Maltodextrin glucosidase maltotriose | H2O + Maltotriose ⇌ Maltose + D-Glucose | cytosol | 2.4.1.8, 3.2.1.20 | Aeromonas_bestiarum_S12_bc12__testmultiplegenomes.RAST.CDS.59 | -
Amylomaltase maltotriose | Maltose + Maltotriose ⇌ D-Glucose + Maltotetraose | cytosol | 2.4.1.25, 2.4.1.8, 3.2.1.20 | Aeromonas_bestiarum_S12_bc12__testmultiplegenomes.RAST.CDS.618 | -
Amylomaltase maltotetraose | Maltose + Maltotetraose ⇌ D-Glucose + Maltopentaose | cytosol | 2.4.1.25, 2.4.1.8, 3.2.1.20 | Aeromonas_bestiarum_S12_bc12__testmultiplegenomes.RAST.CDS.618 | -
Amylomaltase maltopentaose | Maltose + Maltopentaose ⇌ D-Glucose + Maltohexaose | cytosol | 2.4.1.25, 2.4.1.8, 3.2.1.20 | Aeromonas_bestiarum_S12_bc12__testmultiplegenomes.RAST.CDS.618 | -
maltose glucohydrolase | H2O + Maltose → 2 D-Glucose | cytosol | 3.2.1.20 | Aeromonas_bestiarum_S12_bc12__testmultiplegenomes.RAST.CDS.59 | -
ATP alpha D glucose 1 phosphate adenylyltransferase | ATP + D-Glucose 1-phosphate → Diphosphate + ADPglucose | cytosol | 2.7.7.27 | Aeromonas_bestiarum_S12_bc12__testmultiplegenomes.RAST.CDS.455 or Aeromonas_bestiarum_S12_bc12__testmultiplegenomes.RAST.CDS.2421 or Aeromonas_bestiarum_S12_bc12__testmultiplegenomes.RAST.CDS.1574 | -